Organism: Streptomyces ficellus. Proteins placed by automatic annotation (unreviewed entries).

Member: cytochrome-c oxidase (EC 7.1.1.9). Genes: ctaD (EIZ62_06235, A0A1W5T407), ctaD (EIZ62_24330, A0A6I6FTA6)
  4 Fe(II)-[cytochrome c] + O2 + 8 H(+)(in) = 4 Fe(III)-[cytochrome c] + 2 H2O + 4 H(+)(out) [RHEA:11436]

Pathway: oxidative phosphorylation (energy metabolism) in Streptomyces ficellus.
